# Butanoate metabolism - Paenibacillus crassostreae
KEGG pathway pcx00650
Organism: Paenibacillus crassostreae (Prokaryotes > Bacteria > Bacilli > Paenibacillus)
Genes are placed on KEGG's reference pathway by orthology. The organism may not use every step.
Class: Metabolism > Carbohydrate metabolism

Reactions:
- Succinate <=> Fumarate. Quinone + Succinate <=> Hydroquinone + Fumarate (R02164, EC 1.3.5.1). Catalysed by succinate dehydrogenase flavoprotein subunit: LPB68_06960; succinate dehydrogenase iron-sulfur subunit: LPB68_06955; succinate dehydrogenase cytochrome b subunit: LPB68_06965.
- Pyruvate => Acetyl-CoA. Acetyl-CoA + Formate <=> CoA + Pyruvate (R00212, EC 2.3.1.54). Catalysed by formate C-acetyltransferase: LPB68_04195.
- Pyruvate => (S)-2-Acetolactate. (S)-2-Acetolactate + CO2 <=> 2 Pyruvate (R00226, EC 2.2.1.6). Catalysed by acetolactate synthase I/II/III large subunit: LPB68_07610, LPB68_08425; acetolactate synthase I/III small subunit: LPB68_07605.
- Pyruvate => Acetyl-CoA. 2 Reduced ferredoxin + Acetyl-CoA + CO2 + 2 H+ <=> 2 Oxidized ferredoxin + Pyruvate + CoA (R01196, EC 1.2.7.1). Catalysed by pyruvate ferredoxin oxidoreductase alpha subunit: LPB68_20285; pyruvate ferredoxin oxidoreductase gamma subunit: LPB68_20280.
- Butanal => Butanoyl-CoA. Butanal + CoA + NAD+ <=> Butanoyl-CoA + NADH + H+ (R01172, EC 1.2.1.10). Catalysed by acetaldehyde dehydrogenase / alcohol dehydrogenase: LPB68_04200.
- Crotonoyl-CoA => Butanoyl-CoA. Butanoyl-CoA + NAD+ <=> Crotonoyl-CoA + NADH + H+ (R01171, EC 1.3.1.44). Catalysed by enoyl-[acyl-carrier protein] reductase / trans-2-enoyl-CoA reductase (NAD+): LPB68_20940.
- (S)-3-Hydroxybutanoyl-CoA <=> Acetoacetyl-CoA. (S)-3-Hydroxybutanoyl-CoA + NAD+ <=> Acetoacetyl-CoA + NADH + H+ (R01975, EC 1.1.1.35). Catalysed by 3-hydroxyacyl-CoA dehydrogenase: LPB68_06015.
- (S)-3-Hydroxybutanoyl-CoA <=> Acetoacetyl-CoA. (S)-3-Hydroxybutanoyl-CoA + NADP+ <=> Acetoacetyl-CoA + NADPH + H+ (R01976, EC 1.1.1.157). Catalysed by 3-hydroxybutyryl-CoA dehydrogenase: LPB68_03205.

Compounds on the reference map, across all species:
Pyruvate; Acetyl-CoA; L-Glutamate; 2-Oxoglutarate; Succinate; Succinyl-CoA; Fumarate; Methanol; Butanoyl-CoA; Acetoacetate; Acetone; Succinate semialdehyde; Butanoic acid; Acetoacetyl-CoA; 4-Aminobutanoate; (S)-3-Hydroxy-3-methylglutaryl-CoA; (R)-Malate; Diacetyl; (R)-Acetoin; Crotonoyl-CoA; 4-Hydroxybutanoic acid; (R)-3-Hydroxybutanoate; (S)-3-Hydroxybutanoyl-CoA; Maleic acid; Butanal; (S)-Acetoin; Propan-2-ol; Vinylacetyl-CoA; Glutaconyl-1-CoA; Butanoylphosphate; 2-Hydroxyglutarate; (R,R)-Butane-2,3-diol; (S,S)-Butane-2,3-diol; 2-Hydroxyglutaryl-CoA; (R)-3-Hydroxybutanoyl-CoA; (R)-3-((R)-3-Hydroxybutanoyloxy)butanoate; (S)-2-Acetolactate; 1-Butanol; Poly-beta-hydroxybutyrate; 3-Butynoate; 3-Butyn-1-al; 3-Butyn-1-ol; 4-Hydroxybutyryl-CoA; Methyl acetate; meso-2,3-Butanediol; Propane; Butane

Related pathways:
- Glycolysis / Gluconeogenesis; Citrate cycle (TCA cycle); Alanine, aspartate and glutamate metabolism; Arginine and proline metabolism; Pyruvate metabolism; Vitamin B6 metabolism
